Organism: Glycine max
Source: MapMan bin assignment (MapMan store resource 533)

Genes assigned to this bin (21):
- glyma.08g268500
- glyma.15g242700
- LOC100784246 (probable purine permease 11)
- LOC100789651 (purine permease 21)
- LOC100790781 (probable purine permease 5)
- LOC100794553 (probable purine permease 4)
- LOC100795076 (probable purine permease 4)
- LOC100795574 (probable purine permease 4)
- LOC100796097 (probable purine permease 4)
- LOC100799952 (probable purine permease 5)
- LOC100801368 (probable purine permease 11)
- LOC100803486 (probable purine permease 10)
- LOC100803560 (probable purine permease 4)
- LOC100803818 (purine permease 1)
- LOC100804742 (purine permease 1)
- LOC100804831 (purine permease 1)
- LOC100805550 (probable purine permease 11)
- LOC100810473 (probable purine permease 9)
- LOC100819236 (probable purine permease 11)
- LOC100819409 (probable purine permease 11-like)
- LOC100819773 (probable purine permease 11)

MapMan bin: Solute transport > carrier-mediated transport > DMT superfamily > organic cation transporter (PUP)
Identifier: 24.2.1.6
Parent bin: Solute transport > carrier-mediated transport > DMT superfamily
